L-leucine biosynthesis in Mixta theicola

Class: Amino-acid biosynthesis. Proteins placed by automatic annotation (unreviewed entries).

Sub-pathway: L-leucine from 3-methyl-2-oxobutanoate
Step 1 of 4: 2-isopropylmalate synthase (EC 2.3.3.13). Genes: leuA (COO59_11060, A0A2K1Q953)
  3-methyl-2-oxobutanoate + acetyl-CoA + H2O = (2S)-2-isopropylmalate + CoA + H(+) [RHEA:21524]
Step 2 of 4: 3-isopropylmalate dehydratase (EC 4.2.1.33). Genes: leuD (COO59_11045, A0A2K1Q946), leuC (COO59_11050, A0A2K1Q952)
  (2R,3S)-3-isopropylmalate = (2S)-2-isopropylmalate [RHEA:32287]
Step 4 of 4: branched-chain-amino-acid transaminase (EC 2.6.1.42). Genes: ilvE (COO59_16535, A0A2K1Q691)
  L-valine + 2-oxoglutarate = 3-methyl-2-oxobutanoate + L-glutamate [RHEA:24813]
  L-isoleucine + 2-oxoglutarate = (S)-3-methyl-2-oxopentanoate + L-glutamate [RHEA:24801]
  L-leucine + 2-oxoglutarate = 4-methyl-2-oxopentanoate + L-glutamate [RHEA:18321]
